TCA cycle in Crossiella CA-258035

Genome GCF_030064675.1 (Actinomycetota); 14 of 16 orthologous groups present.

- GltA, Citrate synthase (COG0372; EC 2.3.3.16): N8J89_RS02845 (WP_283662800.1, 373 aa), N8J89_RS02915 (WP_283662813.1, 443 aa)
  oxaloacetate + acetyl-CoA + H2O = citrate + CoA + H(+)
- AcnA, Aconitase A (COG1048; EC 4.2.1.3): N8J89_RS13785 (WP_283664739.1, 918 aa)
  citrate = D-threo-isocitrate
- Icd, Isocitrate dehydrogenase (COG0538; EC 1.1.1.42): N8J89_RS03565 (WP_252486716.1, 406 aa)
  D-threo-isocitrate + NADP(+) = 2-oxoglutarate + CO2 + NADPH
- LeuB, Isocitrate dehydrogenase (COG0473; EC 1.1.1.42): N8J89_RS27800 (WP_283659955.1, 353 aa), N8J89_RS34365 (WP_252484971.1, 346 aa)
  D-threo-isocitrate + NADP(+) = 2-oxoglutarate + CO2 + NADPH
- SucA, 2-oxoglutarate dehydrogenase complex, dehydrogenase (E1) component (COG0567; EC 1.2.4.2): N8J89_RS05200 (WP_283663211.1, 1225 aa)
  N(6)-[(R)-lipoyl]-L-lysyl-[protein] + 2-oxoglutarate + H(+) = N(6)-[(R)-S(8)-succinyldihydrolipoyl]-L-lysyl-[protein] + CO2
- SucD, Succinyl-CoA synthetase, alpha subunit (COG0074; EC 6.2.1.5): N8J89_RS14760 (WP_283664915.1, 297 aa), N8J89_RS37825 (WP_283666349.1, 296 aa)
  succinate + ATP + CoA = succinyl-CoA + ADP + phosphate
- SucC, Succinyl-CoA synthetase, beta subunit (COG0045; EC 6.2.1.5): N8J89_RS14755 (WP_283664914.1, 390 aa), N8J89_RS37830 (WP_283661716.1, 389 aa)
  succinate + ATP + CoA = succinyl-CoA + ADP + phosphate
- SdhA, Succinate dehydrogenase, flavoprotein subunit (COG1053; EC 1.3.5.1): N8J89_RS04120 (WP_283663023.1, 583 aa), N8J89_RS09800 (WP_283664015.1, 641 aa), N8J89_RS12455 (WP_283664490.1, 645 aa), N8J89_RS25055 (WP_283659452.1, 526 aa), N8J89_RS29405 (WP_283660245.1, 533 aa), N8J89_RS29410 (WP_283660246.1, 547 aa), N8J89_RS35895 (WP_283661383.1, 552 aa)
  a quinone + succinate = fumarate + a quinol
- SdhB/FrdB, Succinate dehydrogenase, Fe-S protein subunit (COG0479; EC 1.3.5.1): N8J89_RS04115 (WP_252486233.1, 260 aa), N8J89_RS09805 (WP_283664016.1, 247 aa), N8J89_RS12460 (WP_283664491.1, 252 aa)
  a quinone + succinate = fumarate + a quinol
- TtdA, Fumarate hydratase class I, N-terminal domain (COG1951; EC 4.2.1.2): N8J89_RS10515 (WP_283664142.1, 553 aa)
  (S)-malate = fumarate + H2O
- FumA, Fumarate hydratase class I, C-terminal domain (COG1838; EC 4.2.1.2): N8J89_RS10515 (WP_283664142.1, 553 aa)
  (S)-malate = fumarate + H2O
- FumC, Fumarase hydratase, class II (COG0114; EC 4.2.1.2): N8J89_RS37070 (WP_283661580.1, 465 aa)
  (S)-malate = fumarate + H2O
- Mdh, Malate dehydrogenase (COG0039; EC 1.1.1.37): N8J89_RS37705 (WP_283661694.1, 318 aa)
  (S)-malate + NAD(+) = oxaloacetate + NADH + H(+)
- AllD, Malate dehydrogenase (COG2055; EC 1.1.1.37): N8J89_RS17840 (WP_283665485.1, 363 aa)
  (S)-malate + NAD(+) = oxaloacetate + NADH + H(+)
Not found in this genome: AcnB (COG1049), IcdM (COG2838)
